EMBL GEMs Pseudoxanthomonas indica P15: Anaplerotic Reactions
Organism: Pseudoxanthomonas indica P15
7 reactions and 8 genes.
The model file names no subsystems; reactions are grouped by the subsystem or pathway that their identifiers have in BiGG, VMH, KEGG or MetaCyc, so a group may be only a fragment of its pathway.

1. Isocitrate lyase (ICL), EC 4.1.3.1
   Isocitrate => Glyoxylate + Succinate  (cytosol)
   Genes: WP_079723955.1

2. Malate synthase (MALS), EC 2.3.3.9
   Acetyl-CoA + Glyoxylate + H2O => CoA + H+ + L-Malate  (cytosol)
   Genes: WP_079723956.1

3. Malic enzyme (NADP) (ME2), EC 1.1.1.40
   L-Malate + NADP+ => CO2 + NADPH + Pyruvate  (cytosol)
   Genes: WP_079726275.1

4. Inorganic diphosphatase (PPA), EC 3.6.1.1
   H2O + Diphosphate => H+ + 2 Phosphate  (cytosol)
   Genes: WP_079723033.1 or WP_079723634.1 or WP_079725200.1

5. Inorganic triphosphatase (PPA2), EC 3.6.1.25
   H2O + Inorganic triphosphate => H+ + Phosphate + Diphosphate  (cytosol)
   Genes: WP_079725200.1

6. Phosphoenolpyruvate carboxylase (PPC), EC 4.1.1.31
   CO2 + H2O + Phosphoenolpyruvate => H+ + Oxaloacetate + Phosphate  (cytosol)
   Genes: WP_079723360.1

7. Phosphoenolpyruvate carboxykinase (PPCK), EC 4.1.1.49
   ATP + Oxaloacetate => ADP + CO2 + Phosphoenolpyruvate  (cytosol)
   Genes: WP_079723323.1